phaeogem Hapterophycus canaliculatus MALE: L-isoleucine degradation I
Organism: Hapterophycus canaliculatus
4 reactions and 26 genes.

- NAD+ + (2S,3S)-3-hydroxy-2-methylbutanoyl-CoA <=> H+ + NADH + 2-methylacetoacetyl-CoA in the cytosol. (2S,3S)-3-hydroxy-2-methylbutanoyl-CoA:NAD+ oxidoreductase, encoded by H_canaliculatus_M_contigs187_2_1.
- 2-methylacetoacetyl-CoA + CoA <=> propanoyl-CoA + acetyl-CoA in the cytosol. Propanoyl-CoA:acetyl-CoA C-acyltransferase, encoded by (H_canaliculatus_M_contigs3756_2_1) or (H_canaliculatus_M_contigs28832_1_2) or (H_canaliculatus_M_contigs64978_1_1 and H_canaliculatus_M_contigs7814_1_1 and H_canaliculatus_M_contigs7814_2_1) or (H_canaliculatus_M_contigs8212_2_1) or (H_canaliculatus_M_contigs476_2_1) or (H_canaliculatus_M_contigs64978_1_1 and H_canaliculatus_M_contigs7814_1_1 and H_canaliculatus_M_contigs7814_2_1 and H_canaliculatus_M_contigs46421_1_1 and H_canaliculatus_M_contigs67190_1_1) or (H_canaliculatus_M_contigs21216_1_1) or (H_canaliculatus_M_contigs4431_1_1 and H_canaliculatus_M_contigs476_2_1) or (H_canaliculatus_M_contigs8212_2_1 and H_canaliculatus_M_contigs21216_1_1) or (H_canaliculatus_M_contigs67190_1_1 and H_canaliculatus_M_contigs46421_1_1) or (H_canaliculatus_M_contigs4431_1_1) or (H_canaliculatus_M_contigs7814_2_1) or (H_canaliculatus_M_contigs33072_1_1).
- (2S)-2-methylbutanoyl-CoA + an oxidized electron-transfer flavoprotein + H+ <=> (E)-2-methylcrotonoyl-CoA + a reduced electron-transfer flavoprotein in the cytosol. 2-methyl branched chain acyl-CoA dehydrogenase, encoded by (H_canaliculatus_M_contigs21849_1_1) or (H_canaliculatus_M_contigs8108_3_1) or (H_canaliculatus_M_contigs16092_1_1 and H_canaliculatus_M_contigs12080_1_1) or (H_canaliculatus_M_contigs21849_1_1 and H_canaliculatus_M_contigs3680_4_1) or (H_canaliculatus_M_contigs16092_1_1) or (H_canaliculatus_M_contigs3680_4_1) or (H_canaliculatus_M_contigs12080_1_1) or (H_canaliculatus_M_contigs51329_1_1).
- L-isoleucine + 2-oxoglutarate <=> L-glutamate + (3S)-3-methyl-2-oxopentanoate in the cytosol. L-Isoleucine:2-oxoglutarate aminotransferase, encoded by (H_canaliculatus_M_contigs12427_1_1 and H_canaliculatus_M_contigs5220_1_1) or (H_canaliculatus_M_contigs4692_1_1) or (H_canaliculatus_M_contigs9848_1_1) or (H_canaliculatus_M_contigs8355_1_1) or (H_canaliculatus_M_contigs12427_1_1) or (H_canaliculatus_M_contigs5220_1_1) or (H_canaliculatus_M_contigs17229_1_1) or (H_canaliculatus_M_contigs12427_1_1 and H_canaliculatus_M_contigs5220_1_1 and H_canaliculatus_M_contigs17229_1_1) or (H_canaliculatus_M_contigs9848_1_1 and H_canaliculatus_M_contigs8355_1_1) or (H_canaliculatus_M_contigs60714_1_1).

Genes: H_canaliculatus_M_contigs187_2_1, H_canaliculatus_M_contigs21849_1_1, H_canaliculatus_M_contigs8108_3_1, H_canaliculatus_M_contigs16092_1_1, H_canaliculatus_M_contigs12080_1_1, H_canaliculatus_M_contigs3680_4_1, H_canaliculatus_M_contigs51329_1_1, H_canaliculatus_M_contigs12427_1_1, H_canaliculatus_M_contigs5220_1_1, H_canaliculatus_M_contigs4692_1_1, H_canaliculatus_M_contigs9848_1_1, H_canaliculatus_M_contigs8355_1_1, H_canaliculatus_M_contigs17229_1_1, H_canaliculatus_M_contigs60714_1_1, H_canaliculatus_M_contigs3756_2_1, H_canaliculatus_M_contigs28832_1_2, H_canaliculatus_M_contigs64978_1_1, H_canaliculatus_M_contigs7814_1_1, H_canaliculatus_M_contigs7814_2_1, H_canaliculatus_M_contigs8212_2_1, H_canaliculatus_M_contigs476_2_1, H_canaliculatus_M_contigs46421_1_1, H_canaliculatus_M_contigs67190_1_1, H_canaliculatus_M_contigs21216_1_1, H_canaliculatus_M_contigs4431_1_1, H_canaliculatus_M_contigs33072_1_1